Pyrimidine catabolism in Collinsella aerofaciens ERR2230145
Subsystem of AGORA2 Collinsella aerofaciens ERR2230145, a genome-scale metabolic model of Collinsella aerofaciens ERR2230145, version 2.01. It holds 5 reactions and 4 genes.

1. DCMP Deaminase (DCMPDA), EC 3.5.4.12
   dCMP + Water + proton <=> dUMP + Ammonium  (cytosol)
   Genes: ERR2230145.contigs.RAST.CDS.1514

2. Dihydropyrimidinase (5, 6-Dihydrouracil) (DHPM1), EC 3.5.2.2
   5,6-dihydrouracil + Water => N-carbamoyl-beta-alaninate + proton  (cytosol)
   Genes: ERR2230145.contigs.RAST.CDS.1757

3. Dihydropyrimidinase (Dihydrothymine) (DHPM2), EC 3.5.2.2
   5,6-dihydrothymine + Water => 3-Ureidoisobutyrate + proton  (cytosol)
   Genes: ERR2230145.contigs.RAST.CDS.1757

4. DUTP Diphosphatase (DUTPDP), EC 3.6.1.-, 3.6.1.23, 3.6.1.9
   dUTP + Water => dUMP + proton + Diphosphate  (cytosol)
   Genes: ERR2230145.contigs.RAST.CDS.1301

5. P1,P4-Bis(5-nucleosyl)-tetraphosphate nucleotidohydrolase (UP4GH), EC 3.6.1.17
   Water + P1,P4-Bis(5-uridyl) tetraphosphate; UppppU <=> 2 proton + UMP + UTP  (cytosol)
   Genes: ERR2230145.contigs.RAST.CDS.402

Genes: ERR2230145.contigs.RAST.CDS.1514, ERR2230145.contigs.RAST.CDS.1757, ERR2230145.contigs.RAST.CDS.1301, ERR2230145.contigs.RAST.CDS.402